A KEGG organism pathway
Organism: Zygosaccharomyces rouxii (Eukaryotes > Fungi > Ascomycetes > Saccharomycetes)
Genes are placed on KEGG's reference pathway by orthology. The organism may not use every step.

Interactions and regulation (reference wiring, genes placed by orthology)
- ZYRO0D07744g [RAPTOR] binds ZYRO0G01958g [MTOR].
- ZYRO0G01958g [MTOR] binds ZYRO0E04620g [MLST8].
- The complex of ZYRO0D07744g [RAPTOR] + ZYRO0G01958g [MTOR] + ZYRO0E04620g [MLST8] inhibits the complex of ZYRO0G19074g [ULK2] + ZYRO0D00924g [ATG13] + ZYRO0C15686g [ATG11] by phosphorylation.
- The complex of ZYRO0D07744g [RAPTOR] + ZYRO0G01958g [MTOR] + ZYRO0E04620g [MLST8] activates ZYRO0E06644g [IGBP1].
- ZYRO0E06644g [IGBP1] activates ZYRO0F05610g [PPP2C].
- ZYRO0F05610g [PPP2C] inhibits the complex of ZYRO0G19074g [ULK2] + ZYRO0D00924g [ATG13] + ZYRO0C15686g [ATG11] by dephosphorylation.
- ZYRO0G19074g [ULK2] activates ZYRO0D00924g [ATG13].
- ZYRO0D00924g [ATG13] binds ZYRO0C15686g [ATG11].
- ZYRO0C04356g [PIK3C3] activates 1-Phosphatidyl-D-myo-inositol by phosphorylation.
- ZYRO0F07150g [ATG5] binds ZYRO0C04862g [ATG12].
- The complex of ZYRO0C04862g [ATG12] + ZYRO0F07150g [ATG5] indirectly activates ZYRO0B03542g [GABARAP].
- The complex of ZYRO0C04862g [ATG12] + ZYRO0F07150g [ATG5] activates ZYRO0C05500g [ATG3].
- ZYRO0C05500g [ATG3] activates ZYRO0B03542g [GABARAP].
- ZYRO0F15334g [ATG4] activates ZYRO0B03542g [GABARAP].
- ZYRO0F15334g [ATG4] inhibits the complex of ZYRO0B03542g [GABARAP] + Phosphatidylethanolamine.
- ZYRO0C11726g [ATG7] activates ZYRO0C04862g [ATG12] and ZYRO0B03542g [GABARAP].

Genes
- ZYRO0D07744g: ubiquitin-binding TORC1 subunit KOG1 [K07204]
- ZYRO0G01958g: phosphatidylinositol kinase-related protein kinase TOR1 [K07203; EC 2.7.11.1]
- ZYRO0E04620g: TOR complex subunit LST8 [K08266]
- ZYRO0G19074g: serine/threonine protein kinase ATG1 [K08269; EC 2.7.11.1]
- ZYRO0D00924g: serine/threonine protein kinase regulatory subunit ATG13 [K08331]
- ZYRO0C15686g: autophagy protein ATG11 [K08330]
- ZYRO0E06644g: uncharacterized protein [K17606]
- ZYRO0F05610g: uncharacterized protein [K04382; EC 3.1.3.16]
- ZYRO0F11264g: autophagy protein ATG9 [K17907]
- ZYRO0F15730g: uncharacterized protein [K17906]
- ZYRO0F14850g: uncharacterized protein [K17908]
- ZYRO0G00946g: phosphoinositide binding protein ATG18 [K17908]
- ZYRO0F10978g: beclin 1 [K08334]
- ZYRO0C04356g: phosphatidylinositol 3-kinase VPS34 [K00914; EC 2.7.1.137]
- ZYRO0C15884g: ubiquitin-binding serine/threonine protein kinase VPS15 [K08333; EC 2.7.11.1]
- ZYRO0C04862g: uncharacterized protein [K08336]
- ZYRO0F07150g: uncharacterized protein [K08339]
- ZYRO0C11726g: uncharacterized protein [K08337]
- ZYRO0C05500g: uncharacterized protein [K08343]
- ZYRO0B03542g: ubiquitin-like protein ATG8 [K08341]
- ZYRO0F15334g: cysteine protease ATG4 [K08342; EC 3.4.22.-]

Name of this pathway: Autophagy - other - Zygosaccharomyces rouxii
KEGG pathway zro04136
Class: Cellular Processes > Transport and catabolism

Autophagy is a degradative pathway for the removal of cytoplasmic materials in eukaryotic cells, and is characterized by the formation of a double-membrane structure called the autophagosome, either in a housekeeping capacity or during stress and senescence. The process of autophagy could be divided into several stages: induction, vesicle nucleation, elongation and closure, and fusion and digestion. Most essential autophagic machineries are conserved throughout eukaryotes (see map04140 for animals and map04138 for fungi). This map is for other eukaryotes including plants and protists, where autophagy related genes (ATGs) play similar roles in the life cycle. However, autophagy has been relatively less studied in lower eukaryotes.
